EMBL GEMs Anditalea andensis LY1, a genome-scale metabolic model of Anditalea andensis LY1: subsystems with one or two reactions
The model file names no subsystems; reactions are grouped by the subsystem or pathway that their identifiers have in BiGG, VMH, KEGG or MetaCyc, so a group may be only a fragment of its pathway.

Ubiquinone and other terpenoid-quinone biosynthesis
1. 2 succinyl 6 hydroxy 2 4 cyclohexadiene 1 carboxylate synthase (2S6HCCi), EC 2.2.1.9, 2.5.1.64, 4.1.1.71
   2-Oxoglutarate + H+ + Isochorismate -> 2-Succinyl-6-hydroxy-2,4-cyclohexadiene-1-carboxylate + CO2 + Pyruvate  (cytosol)
   Genes: WP_035070464.1

PHAs Metabolism
1. 3 Hydroxyacyl ACPCoA Transacylase (3HAACOAT140)
   (R)-3-Hydroxytetradecanoyl-[acyl-carrier protein] + CoA <-> Acyl carrier protein + (R)-3-hydroxytetradecanoyl-coa  (cytosol)
2. 3R  3 Hydroxyacyl CoANADP oxidoreductase (RHACOAR140), EC 1.1.1.36
   3-Oxotetradecanoyl-CoA + H+ + NADPH <-> NADP+ + (R)-3-hydroxytetradecanoyl-coa  (cytosol)
   Genes: WP_035074446.1

Urea cycle and metabolism of amino groups
1. 4-Aminobutyraldehyde:NAD+ oxidoreductase (4ABUTD), EC 1.2.1.3
   4-Aminobutanal + H2O + NADP+ -> 4-Aminobutanoate + 2 H+ + NADPH  (cytosol)
   Genes: WP_035070167.1

Aminosugars metabolism
1. Phosphoacetylglucosamine mutase (ACGAMPM), EC 5.4.2.3
   N-Acetyl-D-glucosamine 6-phosphate <-> N-Acetyl-D-glucosamine 1-phosphate  (cytosol)

Fatty Acid Degradation
1. Acyl-CoA dehydrogenase (butanoyl-CoA) (ACOAD1), EC 1.3.99.2
   Crotonoyl-CoA + H+ + NADH -> Butanoyl-CoA + NAD+  (cytosol)
   Genes: WP_035074421.1 or WP_035076226.1 or WP_035078335.1
2. Acyl-CoA dehydrogenase (hexanoyl-CoA) (ACOAD2), EC 1.3.1.44
   H+ + Trans-Hex-2-enoyl-CoA + NADH -> Hexanoyl-CoA (n-C6:0CoA) + NAD+  (cytosol)
   Genes: WP_035076226.1 or WP_035078335.1

Propanoate metabolism
1. Acetyl-CoA synthase (propionate) (ACS2), EC 6.2.1.17
   ATP + CoA + Propionate (n-C3:0) -> AMP + Propanoyl-CoA + Diphosphate  (cytosol)
   Genes: WP_035074416.1
2. Propionyl-CoA carboxylase (PPCOAC), EC 6.4.1.3
   ATP + Bicarbonate + Propanoyl-CoA -> ADP + H+ + (S)-Methylmalonyl-CoA + Phosphate  (cytosol)
   Genes: WP_035071447.1

Pyruvate Met
1. Acylphosphatase (2) (ACYP_2), EC 3.6.1.7
   Acetyl phosphate + H2O -> Acetate + H+ + Phosphate  (cytosol)
   Genes: WP_035078153.1

Nucleotides and nucleic acids
1. Deoxycytidine kinase (ADADir), EC 2.7.1.145, 2.7.1.213, 2.7.1.74
   ATP + Deoxycytidine -> ADP + DCMP + H+  (cytosol)
   Genes: WP_035072807.1
2. Phosphoribosylaminoimidazole synthetase (PRAIS_1), EC 6.3.3.1
   ATP + 2-(Formamido)-N1-(5-phospho-D-ribosyl)acetamidine -> ADP + 5-amino-1-(5-phospho-D-ribosyl)imidazole + H+ + Phosphate  (cytosol)
   Genes: WP_035076272.1

Nucleotides
1. Adenylate kinase (d form) (ADKd)
   DAMP + DATP <-> 2 DADP  (cytosol)
   Genes: WP_035075892.1
2. Sulfate adenylyltransferase (SADT), EC 2.7.7.4
   ATP + H+ + Sulfate -> Adenosine 5'-phosphosulfate + Diphosphate  (cytosol)
   Genes: WP_035075172.1 and WP_035075175.1

Coenzymes and prosthetic groups
1. 4 amino 5 hydroxymethyl 2 methylpyrimidine synthetase (AHMMPS_1)
   5-amino-1-(5-phospho-D-ribosyl)imidazole + H2O -> 4-Amino-5-hydroxymethyl-2-methylpyrimidine + Glycolaldehyde + 0.5 O2 + Phosphate  (cytosol)
   Genes: WP_035079393.1

IMP Biosynthesis
1. Phosphoribosylaminoimidazole carboxylase (AIRCr), EC 4.1.1.21
   5-amino-1-(5-phospho-D-ribosyl)imidazole + CO2 <-> 5-amino-1-(5-phospho-D-ribosyl)imidazole-4-carboxylate + H+  (cytosol)
   Genes: WP_035074475.1 and WP_035074677.1

Stickland Reaction
1. D-alanine transaminase (ALATA_D), EC 2.6.1.21
   2-Oxoglutarate + D-Alanine <-> D-Glutamate + Pyruvate  (cytosol)

Glycerolipid metabolism
1. Alcohol dehydrogenase  glycerol  NADP (ALCD19y), EC 1.1.1.72
   D-Glyceraldehyde + H+ + NADPH -> Glycerol + NADP+  (cytosol)
   Genes: WP_035068629.1 or WP_035078995.1
2. D-Glyceraldehyde dehydrogenase (GLYALDDr), EC 1.2.1.3
   D-Glyceraldehyde + H2O + NAD+ -> (R)-Glycerate + 2 H+ + NADH  (cytosol)
   Genes: WP_035070167.1 or WP_035074956.1

1 2 Propanediol Catabolism
1. Alcohol dehydrogenase Propanal (ALCD3ir), EC 1.1.1.202
   H+ + NADH + Propanal <-> NAD+ + 1-Propanol  (cytosol)
2. Methylmalonate-semialdehyde dehydrogenase (propanol) (MMSAD2), EC 1.2.1.87
   CoA + NAD+ + Propanal <-> H+ + NADH + Propanoyl-CoA  (cytosol)

Tryptophan metabolism
1. Aldehyde dehydrogenase (indole-3-acetaldehyde, NAD) (ALDD20x), EC 1.2.1.3
   H2O + NAD+ + Indole 3 acetaldehyde -> 2 H+ + NADH + Indole 3 acetate  (cytosol)
   Genes: WP_035074956.1
2. Tryptophan transaminase (TRPTA), EC 2.6.1.27
   2-Oxoglutarate + L-Tryptophan <-> L-Glutamate + Indolepyruvate  (cytosol)
   Genes: WP_035072352.1 or WP_035075794.1

Purine metabolism
1. Allantoin transport in via proton symport (ALLTNt2r)
   Allantoin [extracellular space] + H+ [extracellular space] <-> Allantoin [cytosol] + H+ [cytosol]
2. Deoxyadenosine kinase (DADNK), EC 2.7.1.76
   ATP + Deoxyadenosine -> ADP + DAMP + H+  (cytosol)
   Genes: WP_035072807.1

Starch metabolism
1. Amylose hydrolysis by alpha-1,4-amylase (AMYLe)
   199 H2O + Amylose (n=300 repeat units, alpha-1,4-glc) -> 100 D-Glucose + 100 Maltose  (extracellular space)
   Genes: WP_035070198.1

Phenylalanine, tyrosine and tryptophan biosynthesis
1. Anthranilate synthase 2 (ANS2), EC 4.1.3.27
   Chorismate + Ammonium -> Anthranilate + H+ + H2O + Pyruvate  (cytosol)
   Genes: WP_035073983.1 and WP_035073984.1

ATP-driven transport
1. L-arginine transport via ABC system (ARGabc), EC 3.6.3.21
   ATP [cytosol] + H2O [cytosol] + L-Arginine [extracellular space] -> ADP [cytosol] + L-Arginine [cytosol] + H+ [cytosol] + Phosphate [cytosol]

Glycine, serine and threonine metabolism
1. Betaine-aldehyde dehydrogenase (BETALDHx), EC 1.2.1.8
   Betaine aldehyde + H2O + NAD+ -> Glycine betaine + 2 H+ + NADH  (cytosol)
   Genes: WP_035068725.1 or WP_051719729.1
2. Glycine-cleavage complex (GCCa), EC 1.4.4.2
   Glycine + H+ + Lipoylprotein -> CO2 + S Aminomethyldihydrolipoylprotein  (cytosol)

Alternate Carbon and Nitrogen source, Amines and Polyamines Metabolism
1. Betaine-aldehyde dehydrogenase (BETALDHy), EC 1.2.1.8
   Betaine aldehyde + H2O + NADP+ -> Glycine betaine + 2 H+ + NADPH  (cytosol)
   Genes: WP_051719729.1
2. CHOLINE-SULFATASE-RXN (CHOLSH), EC 3.1.6.6
   H2O + Choline sulfate -> Choline + H+ + Sulfate  (cytosol)

Transport, ABC system
1. Choline sulfate ABC transporter (CHOLSabc)
   ATP [cytosol] + H2O [cytosol] + Choline sulfate [periplasm] -> ADP [cytosol] + H+ [cytosol] + Phosphate [cytosol] + Choline sulfate [cytosol]

Folate biosynthesis
1. Dihydroneopterin aldolase (DHNPA_1)
   Dihydroneopterin -> Glycolaldehyde + 2 Amino 4 hydroxy 6 hydroxymethyl 7 8 dihydropteridine  (cytosol)
   Genes: WP_035070749.1 or WP_035071098.1
2. PABB, EC 2.6.1.85
   Chorismate + Ammonium -> 4-amino-4-deoxychorismate + H2O  (cytosol)
   Genes: WP_035070309.1

UTP/CTP de novo Synthesis
1. DHORD3, EC 1.3.3.1
   (S)-Dihydroorotate + Menaquinone 6 <-> Orotate + Menaquinol 6  (cytosol)
   Genes: WP_035074163.1

Tetrahydrobiopterin
1. 6,7-dihydropteridine reductase (DHPR), EC 1.5.1.34
   H+ + NADH + 6,7-Dihydrobiopterin -> NAD+ + Tetrahydrobiopterin  (cytosol)
   Genes: WP_035069709.1

Photosynthesis
1. Ferredoxin---NADP+ reductase (FNOR), EC 1.18.1.2
   H+ + NADP+ + 2 Reduced ferredoxin <-> NADPH + 2 Oxidized ferredoxin  (cytosol)

Glycolysis
1. GADktpp, EC 1.1.99.3
   FAD [cytosol] + D-Gluconate [periplasm] <-> FADH2 [cytosol] + 2-Dehydro-D-gluconate [periplasm]
   Genes: WP_035072390.1 and WP_035074100.1

One carbon pool by folate
1. Glycine cleavage complex (GCCb), EC 2.1.2.10
   5,6,7,8-Tetrahydrofolate + S Aminomethyldihydrolipoylprotein -> 5,10-Methylenetetrahydrofolate + Ammonium + Dihydrolipolprotein  (cytosol)
   Genes: WP_035071081.1 or (WP_035070637.1 and WP_035071081.1)

Membrane Metabolism
1. GGLUCT2
   5 L Glutamyl L alanine -> L-Alanine + 5-Oxoproline  (cytosol)

Glucan Metabolism
1. Glucan hydrolysis by beta-1,4- and beta-1,3 glucosidase (GLS)
   3 H2O + Beta-1,3/1,4-glucan (Barley, n=4, Glc beta1->3,4 Glc) -> 4 D-Glucose  (cytosol)
   Genes: WP_035069327.1 or WP_084166080.1
2. Glucan hydrolysis by beta-1,4- and beta-1,3 glucosidase (GLS2)
   5 H2O + Beta-1,3/1,4-glucan (Barley, n=6, Glc beta1->3,4 Glc) -> 6 D-Glucose  (cytosol)
   Genes: WP_035069327.1 or WP_084166080.1

Putative Transporters
1. 4-aminobutyrate/glutamate antiport (GLUABUTt7)
   4-Aminobutanoate [cytosol] + L-Glutamate [extracellular space] <-> L-Glutamate [cytosol] + 4-Aminobutanoate [extracellular space]

Glyoxylate and dicarboxylate metabolism
1. Glycine oxidase (GLYO1), EC 1.4.3.19, 1.4.3.3
   Glycine + H2O + O2 -> Glyoxylate + Hydrogen peroxide + Ammonium  (cytosol)
   Genes: WP_035070652.1
2. Glyoxylate oxidase (GLXO1)
   Glyoxylate + H2O + NAD+ -> 2 H+ + NADH + Oxalate  (cytosol)
   Genes: WP_035070167.1 or WP_035074956.1

Glycogen Metabolism
1. Glycogen hydrolysis by samylases (GLYCOe)
   1124 H2O + Glycogen (n=1500 repeat units) (glc alpha 1,4/6 glc) -> 750 D-Glucose + 375 Maltose  (extracellular space)
   Genes: WP_035070198.1

Calvin cycle/Pentose phosphate pathway
1. Glyoxalase I; Ni-dependent (GLYOX_1), EC 4.4.1.5
   (R)-S-Lactoylglutathione <-> Reduced glutathione + Methylglyoxal  (cytosol)
   Genes: WP_035075438.1

Glutathione metabolism
1. Glutathione peridoxase (GTHPi), EC 1.11.1.9
   2 Reduced glutathione + Hydrogen peroxide -> Oxidized glutathione + 2 H2O  (cytosol)
   Genes: WP_035072835.1 or WP_035077076.1
2. 5-Oxoproline amidohydrolase (ATP-hydrolysing) (ir) (OPAH), EC 3.5.2.9
   ATP + 2 H2O + 5-Oxoproline -> ADP + L-Glutamate + H+ + Phosphate  (cytosol)

Butanoate metabolism
1. HCO3 equilibration reaction (HCO3E), EC 4.2.1.1
   CO2 + H2O <-> H+ + Bicarbonate  (cytosol)
   Genes: WP_035068618.1 or WP_051720081.1 (can also be spontaneous)

Citrate cycle (TCA cycle)
1. Isocitrate dehydrogenase (NAD) (ICDHx), EC 1.1.1.41
   Isocitrate + NAD+ <-> 2-Oxoglutarate + CO2 + NADH  (cytosol)
   Genes: WP_035070582.1

Fatty acid synthesis
1. B-ketoacyl synthetase (octadecanoate) (KAS13), EC 2.3.1.41
   Acetyl-CoA + 23 H+ + 8 Malonyl-CoA + 16 NADPH -> 8 CO2 + 9 CoA + 7 H2O + 16 NADP+ + Octadecanoate (n-C18:0)  (cytosol)
   Genes: WP_035074383.1 and WP_035076831.1
2. B-ketoacyl synthetase (n-C16:1) (KAS7)
   Acetyl-CoA + 19 H+ + 7 Malonyl-CoA + 13 NADPH -> 7 CO2 + 8 CoA + 6 H2O + Hexadecenoate (n-C16:1) + 13 NADP+  (cytosol)
   Genes: WP_035074383.1 and WP_035076831.1

Fatty acid elongation
1. B-ketoacyl synthetase (palmitate, n-C16:0) (KAS8), EC 2.3.1.85
   Acetyl-CoA + 20 H+ + 7 Malonyl-CoA + 14 NADPH -> 7 CO2 + 8 CoA + 6 H2O + Hexadecanoate (n-C16:0) + 14 NADP+  (cytosol)
   Genes: WP_035074383.1 and WP_035076831.1

Channel-type facilitator
1. Potassium transport out via proton antiport (Kt3r)
   Potassium [cytosol] + H+ [extracellular space] -> H+ [cytosol] + Potassium [extracellular space]
   Genes: WP_035073057.1 or WP_035073059.1 or WP_035073062.1 or WP_035073065.1 or WP_035073068.1 or WP_035073071.1

Respiratory chain
1. LDH D1 (LDH_D1)
   D-Lactate + Menaquinone 6 -> Pyruvate + Menaquinol 6  (cytosol)
   Genes: WP_035076905.1

Laminarine Metabolism
1. Laminaribiase (LMN2)
   H2O + Laminaribiose -> 2 D-Glucose  (cytosol)
   Genes: WP_035069327.1
2. Laminarinase (extracellular) (LMNe)
   14 H2O + Laminarin (n=30 repeat units, beta -1,3 glc) -> 15 Laminaribiose  (extracellular space)
   Genes: WP_084166080.1

Terpenoid backbone biosynthesis
1. 2C-methyl-D-erythritol 2,4 cyclodiphosphate dehydratase (MECDPDH_syn)
   2-C-methyl-D-erythritol 2,4-cyclodiphosphate + NADPH -> 1-hydroxy-2-methyl-2-(E)-butenyl 4-diphosphate + H2O + NADP+  (cytosol)
   Genes: WP_035071223.1

Nicotinate and nicotinamide metabolism
1. NAPRTase (NAPRT), EC 2.4.2.11
   H+ + Nicotinate + 5-Phospho-alpha-D-ribose 1-diphosphate -> Nicotinate D-ribonucleotide + Diphosphate  (cytosol)
   Genes: WP_035073138.1

Other
1. Ammomnium proton dissociation (NH3c)
   H+ + Ammonia <-> Ammonium  (cytosol)
   Genes: none (spontaneous)

Biomass and maintenance functions
1. Nucleoside-triphosphatase (ATP) (NTP1), EC 3.6.4.9
   ATP + H2O -> ADP + H+ + Phosphate  (cytosol)
   Genes: WP_035074119.1 or WP_035075226.1 or WP_035076980.1
2. ATP maintenance requirement (ATPM), EC 3.6.1.15, 3.6.1.3, 3.6.1.5
   ATP + H2O -> ADP + H+ + Phosphate  (cytosol)
   Genes: none (spontaneous)

Nitrite metabolism
1. NTRARz
   Nitrate + Reduced thioredoxin -> H2O + Nitrite + Oxidized thioredoxin  (cytosol)
   Genes: WP_035074123.1

Gluconeogenesis
1. Pyruvate dehydrogenase (lipoamide) (PDHa), EC 1.2.4.1
   H+ + Pyruvate + Lipoamide -> CO2 + S-Acetyldihydrolipoamide  (cytosol)
   Genes: WP_035072259.1
2. Pyruvate dehydrogenase (dihydrolipoamide) reversible (PDHbr), EC 2.3.1.12
   CoA + S-Acetyldihydrolipoamide <-> Acetyl-CoA + Dihydrolipoamide  (cytosol)

Homogentisate Pathway
1. L-Phenylalanine,tetrahydrobiopterin:oxygen oxidoreductase (4-hydroxylating) Phenylalanine, tyrosine and tryptophan biosynthesis EC:1.14.16.1 (PHETHPTOX)
   O2 + L-Phenylalanine + Tetrahydrobiopterin -> H2O + L-Tyrosine + 6,7-Dihydrobiopterin  (cytosol)
   Genes: WP_035073974.1

Respiration
1. Polyphosphate kinase (PPK2r)
   ATP + Diphosphate -> ADP + Inorganic triphosphate  (cytosol)
   Genes: WP_035073822.1

Vitamin B6 metabolism
1. Pyridoxine oxidase (PYDXNO), EC 1.4.3.5
   O2 + Pyridoxine -> Hydrogen peroxide + Pyridoxal  (cytosol)
   Genes: WP_035072739.1

Pyridoxine Metabolism
1. Pyridoxal oxidase (PYDXO), EC 1.4.3.5
   2 Hydrogen peroxide + Pyridoxamine -> 2 H2O + Ammonium + 0.5 O2 + Pyridoxal  (cytosol)
   Genes: WP_035072739.1

Alternate Carbon source
1. Raffinose hydrolase (RAFHpp), EC 3.2.1.26
   H2O + Raffinose -> D-Fructose + Melibiose  (periplasm)

Fructose and mannose metabolism
1. L-rhamnose transport via proton symport (RMNt)
   H+ [extracellular space] + L-Rhamnose [extracellular space] -> H+ [cytosol] + L-Rhamnose [cytosol]
   Genes: WP_035073292.1

Cofactor Metabolism
1. SHCHF2
   Fe2+ + Sirohydrochlorin 2 -> 2 H+ + Siroheme  (cytosol)
   Genes: WP_035075168.1

Alanine, aspartate and glutamate metabolism
1. Serine-pyruvate aminotransferase (SPTc), EC 2.6.1.51
   Pyruvate + L-Serine <-> L-Alanine + Hydroxypyruvate  (cytosol)

SUCC transport
1. Succinate transport via ABC system (SUCCabc)
   ATP [cytosol] + H2O [cytosol] + Succinate [extracellular space] -> ADP [cytosol] + H+ [cytosol] + Phosphate [cytosol] + Succinate [cytosol]
   Genes: WP_035068694.1

Lipopolysaccharide biosynthesis
1. DTDP-4-dehydrorhamnose reductase (TDPDRRr), EC 1.1.1.133
   DTDP-L-rhamnose + NADP+ <-> DTDP-4-dehydro-6-deoxy-L-mannose + H+ + NADPH  (cytosol)
   Genes: WP_035079278.1

Cofactor and Prosthetic Group Metabolism
1. Hydrogen peroxide reductase (thioredoxin) (THIORDXi), EC 1.11.1.16
   Hydrogen peroxide + Reduced thioredoxin -> 2 H2O + Oxidized thioredoxin  (cytosol)
   Genes: WP_035069970.1 and WP_035075659.1

Thiamine metabolism
1. Thiaminase (TMN), EC 3.5.99.2
   H2O + Thiamin -> 4-Amino-5-hydroxymethyl-2-methylpyrimidine + 4-Methyl-5-(2-hydroxyethyl)-thiazole + H+  (cytosol)
   Genes: WP_035074349.1

Aromatic Compounds Degradation, Toluene Pathway
1. Toluene monooxygenase  pWW0 (XMO), EC 1.14.13, 1.14.13.
   H+ + NADH + O2 + Toluene -> H2O + NAD+ + Benzyl alcohol  (cytosol)